Organism: Permianibacter aggregans. Proteins placed by automatic annotation (unreviewed entries).

Sub-pathway: N(2)-acetyl-L-ornithine from L-glutamate
Step 1 of 4: amino-acid N-acetyltransferase (EC 2.3.1.1). Genes: argA (EV696_109105, A0A4R6ULE4)
  L-glutamate + acetyl-CoA = N-acetyl-L-glutamate + CoA + H(+) [RHEA:24292]
Step 3 of 4: N-acetyl-gamma-glutamyl-phosphate reductase (EC 1.2.1.38). Genes: argC (EV696_12112, A0A4R6UID5)
  N-acetyl-L-glutamate 5-semialdehyde + phosphate + NADP(+) = N-acetyl-L-glutamyl 5-phosphate + NADPH + H(+) [RHEA:21588]
Step 4 of 4: acetylornithine transaminase (EC 2.6.1.11). Genes: argD (EV696_102325, A0A4R6UU14)
  N(2)-acetyl-L-ornithine + 2-oxoglutarate = N-acetyl-L-glutamate 5-semialdehyde + L-glutamate [RHEA:18049]

Sub-pathway: carbamoyl phosphate from bicarbonate
Step 1 of 1: carbamoyl-phosphate synthase (glutamine-hydrolyzing) (EC 6.3.5.5). Genes: carA (EV696_12735, A0A4R6UD65)
  hydrogencarbonate + L-glutamine + 2 ATP + H2O = carbamoyl phosphate + L-glutamate + 2 ADP + phosphate + 2 H(+) [RHEA:18633]
  L-glutamine + H2O = L-glutamate + NH4(+) [RHEA:15889]
Step 1 of 1: carbamoyl-phosphate synthase (glutamine-hydrolyzing) (EC 6.3.5.5); carbamoyl-phosphate synthase (ammonia) (EC 6.3.4.16). Genes: carB (EV696_12734, A0A4R6UG42)
  hydrogencarbonate + L-glutamine + 2 ATP + H2O = carbamoyl phosphate + L-glutamate + 2 ADP + phosphate + 2 H(+) [RHEA:18633]
  hydrogencarbonate + NH4(+) + 2 ATP = carbamoyl phosphate + 2 ADP + phosphate + 2 H(+) [RHEA:18029]

Sub-pathway: L-arginine from L-ornithine and carbamoyl phosphate
Step 2 of 3: argininosuccinate synthase (EC 6.3.4.5). Genes: argG (EV696_1219, A0A4R6UE59)
  L-citrulline + L-aspartate + ATP = 2-(N(omega)-L-arginino)succinate + AMP + diphosphate + H(+) [RHEA:10932]
Step 3 of 3: argininosuccinate lyase (EC 4.3.2.1). Genes: argH (EV696_1218, A0A4R6UI54)
  2-(N(omega)-L-arginino)succinate = fumarate + L-arginine [RHEA:24020]

Not placed at a step:
Other members. Genes: argR (EV696_12113, A0A4R6UP83)

Pathway: L-arginine biosynthesis (amino-acid biosynthesis) in Permianibacter aggregans.
